One subsystem of EMBL GEMs Microbacterium luticocti DSM 19459, a genome-scale metabolic model of Microbacterium luticocti DSM 19459: 111 reactions and 61 genes.
The model file names no subsystems; reactions are grouped by the subsystem or pathway that their identifiers have in BiGG, VMH, KEGG or MetaCyc, so a group may be only a fragment of its pathway.

reaction | equation | compartment | EC | gene rule | PMID
1,2 diacylglycerol transport via flipping (periplasm to cytoplasm, n-C12:0) | 1,2-Diacyl-sn-glycerol (didodecanoyl, n-C12:0) [periplasm] -> 1,2-Diacyl-sn-glycerol (didodecanoyl, n-C12:0) [cytosol] | several | - | - | -
1,2 diacylglycerol transport via flipping (periplasm to cytoplasm, n-C14:0) | 1,2-Diacyl-sn-glycerol (ditetradecanoyl, n-C14:0) [periplasm] -> 1,2-Diacyl-sn-glycerol (ditetradecanoyl, n-C14:0) [cytosol] | several | - | - | -
1,2 diacylglycerol transport via flipping (periplasm to cytoplasm, n-C14:1) | 1,2-Diacyl-sn-glycerol (ditetradec-7-enoyl, n-C14:1) [periplasm] -> 1,2-Diacyl-sn-glycerol (ditetradec-7-enoyl, n-C14:1) [cytosol] | several | - | - | -
1,2 diacylglycerol transport via flipping (periplasm to cytoplasm, n-C16:0) | 1,2-Diacyl-sn-glycerol (dihexadecanoyl, n-C16:0) [periplasm] -> 1,2-Diacyl-sn-glycerol (dihexadecanoyl, n-C16:0) [cytosol] | several | - | - | -
1,2 diacylglycerol transport via flipping (periplasm to cytoplasm, n-C16:1) | 1,2-Diacyl-sn-glycerol (dihexadec-9-enoyl, n-C16:1) [periplasm] -> 1,2-Diacyl-sn-glycerol (dihexadec-9-enoyl, n-C16:1) [cytosol] | several | - | - | -
1,2 diacylglycerol transport via flipping (periplasm to cytoplasm, n-C18:0) | 1,2-Diacyl-sn-glycerol (dioctadecanoyl, n-C18:0) [periplasm] -> 1,2-Diacyl-sn-glycerol (dioctadecanoyl, n-C18:0) [cytosol] | several | - | - | -
1,2 diacylglycerol transport via flipping (periplasm to cytoplasm, n-C18:1) | 1,2-Diacyl-sn-glycerol (dioctadec-11-enoyl, n-C18:1) [periplasm] -> 1,2-Diacyl-sn-glycerol (dioctadec-11-enoyl, n-C18:1) [cytosol] | several | - | - | -
2-Acyl-sn-glycero-3-phosphoethanolamine (n-C12:0) transporter via facilitated diffusion (periplasm) | 2-Acyl-sn-glycero-3-phosphoethanolamine (n-C12:0) [periplasm] -> 2-Acyl-sn-glycero-3-phosphoethanolamine (n-C12:0) [cytosol] | several | - | - | -
2-Acyl-sn-glycero-3-phosphoethanolamine (n-C14:0) transporter via facilitated diffusion (periplasm) | 2-Acyl-sn-glycero-3-phosphoethanolamine (n-C14:0) [periplasm] -> 2-Acyl-sn-glycero-3-phosphoethanolamine (n-C14:0) [cytosol] | several | - | - | -
2-Acyl-sn-glycero-3-phosphoethanolamine (n-C14:1) transporter via facilitated diffusion (periplasm) | 2-Acyl-sn-glycero-3-phosphoethanolamine (n-C14:1) [periplasm] -> 2-Acyl-sn-glycero-3-phosphoethanolamine (n-C14:1) [cytosol] | several | - | - | -
2-Acyl-sn-glycero-3-phosphoethanolamine (n-C16:0) transporter via facilitated diffusion (periplasm) | 2-Acyl-sn-glycero-3-phosphoethanolamine (n-C16:0) [periplasm] -> 2-Acyl-sn-glycero-3-phosphoethanolamine (n-C16:0) [cytosol] | several | - | - | -
2-Acyl-sn-glycero-3-phosphoethanolamine (n-C16:1) transporter via facilitated diffusion (periplasm) | 2-Acyl-sn-glycero-3-phosphoethanolamine (n-C16:1) [periplasm] -> 2-Acyl-sn-glycero-3-phosphoethanolamine (n-C16:1) [cytosol] | several | - | - | -
2-Acyl-sn-glycero-3-phosphoethanolamine (n-C18:0) transporter via facilitated diffusion (periplasm) | 2-Acyl-sn-glycero-3-phosphoethanolamine (n-C18:0) [periplasm] -> 2-Acyl-sn-glycero-3-phosphoethanolamine (n-C18:0) [cytosol] | several | - | - | -
2-Acyl-sn-glycero-3-phosphoethanolamine (n-C18:1) transporter via facilitated diffusion (periplasm) | 2-Acyl-sn-glycero-3-phosphoethanolamine (n-C18:1) [periplasm] -> 2-Acyl-sn-glycero-3-phosphoethanolamine (n-C18:1) [cytosol] | several | - | - | -
2-Acyl-sn-glycero-3-phosphoglycerol (n-C12:0) transporter via facilitated diffusion (periplasm) | 2-Acyl-sn-glycero-3-phosphoglycerol (n-C12:0) [periplasm] -> 2-Acyl-sn-glycero-3-phosphoglycerol (n-C12:0) [cytosol] | several | - | - | -
2-Acyl-sn-glycero-3-phosphoglycerol (n-C14:0) transporter via facilitated diffusion (periplasm) | 2-Acyl-sn-glycero-3-phosphoglycerol (n-C14:0) [periplasm] -> 2-Acyl-sn-glycero-3-phosphoglycerol (n-C14:0) [cytosol] | several | - | - | -
2-Acyl-sn-glycero-3-phosphoglycerol (n-C14:1) transporter via facilitated diffusion (periplasm) | 2-Acyl-sn-glycero-3-phosphoglycerol (n-C14:1) [periplasm] -> 2-Acyl-sn-glycero-3-phosphoglycerol (n-C14:1) [cytosol] | several | - | - | -
2-Acyl-sn-glycero-3-phosphoglycerol (n-C16:0) transporter via facilitated diffusion (periplasm) | 2-Acyl-sn-glycero-3-phosphoglycerol (n-C16:0) [periplasm] -> 2-Acyl-sn-glycero-3-phosphoglycerol (n-C16:0) [cytosol] | several | - | - | -
2-Acyl-sn-glycero-3-phosphoglycerol (n-C16:1) transporter via facilitated diffusion (periplasm) | 2-Acyl-sn-glycero-3-phosphoglycerol (n-C16:1) [periplasm] -> 2-Acyl-sn-glycero-3-phosphoglycerol (n-C16:1) [cytosol] | several | - | - | -
2-Acyl-sn-glycero-3-phosphoglycerol (n-C18:0) transporter via facilitated diffusion (periplasm) | 2-Acyl-sn-glycero-3-phosphoglycerol (n-C18:0) [periplasm] -> 2-Acyl-sn-glycero-3-phosphoglycerol (n-C18:0) [cytosol] | several | - | - | -
4-hydroxybenzoaldehyde transport in via proton symport  (periplasm) | H+ [periplasm] + 4-Hydroxybenzaldehyde [periplasm] -> H+ [cytosol] + 4-Hydroxybenzaldehyde [cytosol] | several | - | - | -
4 hydroxyphenylacetate transport in via proton symport periplasm | H+ [periplasm] + 4-Hydroxyphenylacetate [periplasm] -> H+ [cytosol] + 4-Hydroxyphenylacetate [cytosol] | several | - | WP_084516224.1 | -
Acetate reversible transport via proton symport (periplasm) | Acetate [periplasm] + H+ [periplasm] <-> Acetate [cytosol] + H+ [cytosol] | several | - | WP_084515806.1 | -
Adenine transport via proton symport (reversible) (periplasm) | Adenine [periplasm] + H+ [periplasm] <-> Adenine [cytosol] + H+ [cytosol] | several | - | WP_029146059.1 | -
D-alanyl-D-alanine (DalaDala) transport via ABC system (periplasm) | ATP [cytosol] + H2O [cytosol] + D-Alanyl-D-alanine [periplasm] -> ADP [cytosol] + D-Alanyl-D-alanine [cytosol] + H+ [cytosol] + Phosphate [cytosol] | several | - | (WP_029145548.1 and WP_029145549.1 and WP_029146083.1 and WP_029146289.1 and WP_029146291.1) or (WP_029145548.1 and WP_029145549.1 and WP_029146083.1 and WP_029146289.1 and WP_036284944.1) | -
L-arabinose transport via proton antiport (periplasm) | L-Arabinose [cytosol] + H+ [periplasm] -> H+ [cytosol] + L-Arabinose [periplasm] | several | - | WP_029145190.1 | -
L-arginine transport via ABC system (periplasm) | ATP [cytosol] + H2O [cytosol] + L-Arginine [periplasm] -> ADP [cytosol] + L-Arginine [cytosol] + H+ [cytosol] + Phosphate [cytosol] | several | 3.6.3.21 | WP_084516124.1 and WP_084516126.1 | -
Arsenite transporter via sodium antiport (periplasm) | Arsenite [cytosol] + Sodium [periplasm] -> Sodium [cytosol] + Arsenite [periplasm] | several | - | WP_036283238.1 | -
Aspartate transport via proton symport (2 H) (periplasm) | L-Aspartate [periplasm] + 2 H+ [periplasm] -> L-Aspartate [cytosol] + 2 H+ [cytosol] | several | - | WP_084515806.1 | -
Benzaldehyde transport in via proton symport (periplasm) | H+ [periplasm] + Benzaldehyde [periplasm] -> H+ [cytosol] + Benzaldehyde [cytosol] | several | - | - | -
Benzoate transport in via proton symport (periplasm) | H+ [periplasm] + Benzoate [periplasm] -> H+ [cytosol] + Benzoate [cytosol] | several | - | WP_084515806.1 | -
Calcium transport via ABC system (periplasm) | ATP [cytosol] + H2O [cytosol] + Calcium [periplasm] -> ADP [cytosol] + Calcium [cytosol] + H+ [cytosol] + Phosphate [cytosol] | several | 3.6.3.8 | WP_084516062.1 | -
L-Cysteinylglycine (Cys-Gly) transport via ABC system (periplasm) | ATP [cytosol] + H2O [cytosol] + Cys-Gly [periplasm] -> ADP [cytosol] + Cys-Gly [cytosol] + H+ [cytosol] + Phosphate [cytosol] | several | - | (WP_029145548.1 and WP_029145549.1 and WP_029146083.1 and WP_029146289.1 and WP_029146291.1) or (WP_029145548.1 and WP_029145549.1 and WP_029146083.1 and WP_029146289.1 and WP_036284944.1) | -
CO2 transporter via diffusion (periplasm) | CO2 [periplasm] <-> CO2 [cytosol] | several | - | none (spontaneous) | -
L-cysteine export via ABC system (cytoplasm to periplasm) | ATP [cytosol] + L-Cysteine [cytosol] + H2O [cytosol] -> ADP [cytosol] + H+ [cytosol] + Phosphate [cytosol] + L-Cysteine [periplasm] | several | 3.6.3.21 | WP_029145604.1 and WP_084516056.1 | -
D-arabinose transport via proton antiport (periplasm) | H+ [periplasm] + D Arabinose [cytosol] -> H+ [cytosol] + D Arabinose [periplasm] | several | - | WP_029146547.1 | -
Deoxy D ribose transport via proton symport periplasm | H+ [periplasm] + Deoxyribose [periplasm] <-> H+ [cytosol] + Deoxyribose [cytosol] | several | - | - | -
Fatty-acid--CoA ligase (isobutanoate transport via vectoral Co-A coupling) | ATP [cytosol] + Coenzyme A [cytosol] + H+ [periplasm] + Isobutyrate [periplasm] -> AMP [cytosol] + H+ [cytosol] + Diphosphate [cytosol] + Isobutyryl-CoA [cytosol] | several | - | WP_084516132.1 | -
Fatty-acid--CoA ligase (butanoate transport via vectoral Co-A coupling) | ATP [cytosol] + Coenzyme A [cytosol] + Butyrate (n-C4:0) [periplasm] + H+ [periplasm] -> AMP [cytosol] + Butanoyl-CoA [cytosol] + H+ [cytosol] + Diphosphate [cytosol] | several | - | WP_084516132.1 | -
Fatty-acid--CoA ligase (isovalerate transport via vectoral Co-A coupling) | ATP [cytosol] + Coenzyme A [cytosol] + H+ [periplasm] + 3-Methylbutanoic acid [periplasm] -> AMP [cytosol] + H+ [cytosol] + Diphosphate [cytosol] + Isovaleryl-CoA [cytosol] | several | - | WP_084516132.1 | -
Iron (II) transport via ABC system (GTP) (periplasm) | GTP [cytosol] + H2O [cytosol] + Fe2+ [periplasm] -> Fe2+ [cytosol] + GDP [cytosol] + H+ [cytosol] + Phosphate [cytosol] | several | - | WP_029145425.1 | -
Iron (III) transport via ABC system (GTP) (periplasm) | GTP [cytosol] + H2O [cytosol] + Fe3+ [periplasm] -> Fe3+ [cytosol] + GDP [cytosol] + H+ [cytosol] + Phosphate [cytosol] | several | - | WP_029145425.1 | -
Enterochelin transport2 via ABC system periplasm | ATP [cytosol] + Enterochelin [cytosol] + H2O [cytosol] -> ADP [cytosol] + H+ [cytosol] + Phosphate [cytosol] + Enterochelin [periplasm] | several | - | WP_029145604.1 | -
Fumarate transport via proton symport (2 H) (periplasm) | Fumarate [periplasm] + 2 H+ [periplasm] -> Fumarate [cytosol] + 2 H+ [cytosol] | several | - | WP_084515806.1 | -
D-gluconate transport via proton symport, reversible (periplasm) | D-Gluconate [periplasm] + H+ [periplasm] <-> D-Gluconate [cytosol] + H+ [cytosol] | several | - | WP_084516150.1 | -
D-glucuronate transport via proton symport, reversible (periplasm) | D-Glucuronate [periplasm] + H+ [periplasm] <-> D-Glucuronate [cytosol] + H+ [cytosol] | several | - | - | -
Sn-Glycerol 3-phosphate transport via ABC system (periplasm) | ATP [cytosol] + H2O [cytosol] + Glycerol 3-phosphate [periplasm] -> ADP [cytosol] + Glycerol 3-phosphate [cytosol] + H+ [cytosol] + Phosphate [cytosol] | several | 3.6.3.20 | - | -
Glycerol transport via channel (periplasm) | Glycerol [cytosol] <-> Glycerol [periplasm] | several | - | none (spontaneous) | -
H2O transport via diffusion (periplasm) | H2O [periplasm] <-> H2O [cytosol] | several | - | WP_084516246.1 (can also be spontaneous) | -
Hexanoate transport via proton symport, reversible (periplasm) | H+ [periplasm] + Hexanoate (n-C6:0) [periplasm] <-> H+ [cytosol] + Hexanoate (n-C6:0) [cytosol] | several | - | - | -
L-histidine transport via ABC system (periplasm) | ATP [cytosol] + H2O [cytosol] + L-Histidine [periplasm] -> ADP [cytosol] + H+ [cytosol] + L-Histidine [cytosol] + Phosphate [cytosol] | several | 3.6.3.21 | (WP_084516124.1 and WP_084516126.1) or (WP_029145931.1 and WP_029145932.1 and WP_029145934.1 and WP_051191965.1 and WP_084516119.1) | -
L-histidine reversible transport via proton symport (periplasm) | H+ [periplasm] + L-Histidine [periplasm] <-> H+ [cytosol] + L-Histidine [cytosol] | several | - | WP_051191988.1 | -
L-isoleucine transport via ABC system (periplasm) | ATP [cytosol] + H2O [cytosol] + L-Isoleucine [periplasm] -> ADP [cytosol] + H+ [cytosol] + L-Isoleucine [cytosol] + Phosphate [cytosol] | several | - | (WP_029144334.1 and WP_029144335.1 and WP_029144336.1 and WP_029145901.1 and WP_051191537.1) or (WP_029144334.1 and WP_029144335.1 and WP_029144336.1 and WP_051191537.1 and WP_084515712.1) or (WP_029144334.1 and WP_029144884.1 and WP_029144885.1 and WP_051191572.1 and WP_084516106.1) or (WP_029144335.1 and WP_029144336.1 and WP_029144885.1 and WP_029145901.1 and WP_036283666.1) or (WP_029144335.1 and WP_029144336.1 and WP_036283666.1 and WP_051191537.1 and WP_084515712.1) | -
Lactose transport via proton aniport (periplasm) | Lactose [cytosol] + H+ [periplasm] -> H+ [cytosol] + Lactose [periplasm] | several | - | WP_029145190.1 | -
L-leucine transport via ABC system (periplasm) | ATP [cytosol] + H2O [cytosol] + L-Leucine [periplasm] -> ADP [cytosol] + H+ [cytosol] + L-Leucine [cytosol] + Phosphate [cytosol] | several | - | (WP_029144334.1 and WP_029144335.1 and WP_029144336.1 and WP_029145901.1) or (WP_029144334.1 and WP_029144335.1 and WP_029144336.1 and WP_029145901.1 and WP_051191537.1) or (WP_029144334.1 and WP_029144335.1 and WP_029144336.1 and WP_051191537.1 and WP_084515712.1) or (WP_029144334.1 and WP_029144884.1 and WP_029144885.1 and WP_051191572.1 and WP_084516106.1) or (WP_029144335.1 and WP_029144336.1 and WP_029144885.1 and WP_029145901.1 and WP_036283666.1) or (WP_029144335.1 and WP_029144336.1 and WP_029145901.1 and WP_036283666.1 and WP_051191537.1) or (WP_029144335.1 and WP_029144336.1 and WP_036283666.1 and WP_051191537.1 and WP_084515712.1) or (WP_029145931.1 and WP_029145932.1 and WP_029145934.1 and WP_051191965.1 and WP_084516119.1) | -
L-lysine transport via ABC system (periplasm) | ATP [cytosol] + H2O [cytosol] + L-Lysine [periplasm] -> ADP [cytosol] + H+ [cytosol] + L-Lysine [cytosol] + Phosphate [cytosol] | several | 3.6.3.21 | WP_084516124.1 and WP_084516126.1 | -
Malate transport via proton symport (2 H) (periplasm) | 2 H+ [periplasm] + L-Malate [periplasm] -> 2 H+ [cytosol] + L-Malate [cytosol] | several | - | WP_084515806.1 | -
Methanol reversible transport via diffusion (periplasm) | Methanol [periplasm] <-> Methanol [cytosol] | several | - | none (spontaneous) | -
Manganese (Mn+2) transport in via proton symport (periplasm) | H+ [periplasm] + Mn2+ [periplasm] -> H+ [cytosol] + Mn2+ [cytosol] | several | - | WP_084515919.1 | -
Methanesulfonate transport via ABC system (periplasm) | ATP [cytosol] + H2O [cytosol] + Methanesulfonate [periplasm] -> ADP [cytosol] + H+ [cytosol] + Methanesulfonate [cytosol] + Phosphate [cytosol] | several | - | - | -
Oxalate:Formate antiporter (periplasm) | Formate [cytosol] + Oxalate [periplasm] <-> Oxalate [cytosol] + Formate [periplasm] | several | - | - | -
Phosphatidate transport via ABC system (n-C12:0, periplasm) | ATP [cytosol] + H2O [cytosol] + 1,2-didodecanoyl-sn-glycerol 3-phosphate [cytosol] -> ADP [cytosol] + H+ [cytosol] + Phosphate [cytosol] + 1,2-didodecanoyl-sn-glycerol 3-phosphate [periplasm] | several | - | WP_029144913.1 or WP_036283499.1 | -
Phosphatidate transport via ABC system (n-C14:0, periplasm) | ATP [cytosol] + H2O [cytosol] + 1,2-ditetradecanoyl-sn-glycerol 3-phosphate [cytosol] -> ADP [cytosol] + H+ [cytosol] + Phosphate [cytosol] + 1,2-ditetradecanoyl-sn-glycerol 3-phosphate [periplasm] | several | - | WP_029144913.1 or WP_036283499.1 | -
Phosphatidate transport via ABC system (n-C14:1, periplasm) | ATP [cytosol] + H2O [cytosol] + 1,2-ditetradec-7-enoyl-sn-glycerol 3-phosphate [cytosol] -> ADP [cytosol] + H+ [cytosol] + Phosphate [cytosol] + 1,2-ditetradec-7-enoyl-sn-glycerol 3-phosphate [periplasm] | several | - | WP_029144913.1 or WP_036283499.1 | -
Phosphatidate transport via ABC system (n-C16:0, periplasm) | ATP [cytosol] + H2O [cytosol] + 1,2-dihexadecanoyl-sn-glycerol 3-phosphate [cytosol] -> ADP [cytosol] + H+ [cytosol] + Phosphate [cytosol] + 1,2-dihexadecanoyl-sn-glycerol 3-phosphate [periplasm] | several | - | WP_029144913.1 or WP_036283499.1 | -
Phosphatidate transport via ABC system (n-C16:1, periplasm) | ATP [cytosol] + H2O [cytosol] + 1,2-dihexadec-9-enoyl-sn-glycerol 3-phosphate [cytosol] -> ADP [cytosol] + H+ [cytosol] + Phosphate [cytosol] + 1,2-dihexadec-9-enoyl-sn-glycerol 3-phosphate [periplasm] | several | - | WP_029144913.1 or WP_036283499.1 | -
Phosphatidate transport via ABC system (n-C18:0, periplasm) | ATP [cytosol] + H2O [cytosol] + 1,2-dioctadecanoyl-sn-glycerol 3-phosphate [cytosol] -> ADP [cytosol] + H+ [cytosol] + Phosphate [cytosol] + 1,2-dioctadecanoyl-sn-glycerol 3-phosphate [periplasm] | several | - | WP_029144913.1 or WP_036283499.1 | -
Phosphatidate transport via ABC system (n-C18:1, periplasm) | ATP [cytosol] + H2O [cytosol] + 1,2-dioctadec-11-enoyl-sn-glycerol 3-phosphate [cytosol] -> ADP [cytosol] + H+ [cytosol] + Phosphate [cytosol] + 1,2-dioctadec-11-enoyl-sn-glycerol 3-phosphate [periplasm] | several | - | WP_029144913.1 or WP_036283499.1 | -
Phenylacetic acid transport via sodium symport MSF | Sodium [periplasm] + Phenylacetic acid [periplasm] <-> Sodium [cytosol] + Phenylacetic acid [cytosol] | several | - | - | -
Phosphatidylethanolamine transport via ABC system (n-C12:0, periplasm) | ATP [cytosol] + H2O [cytosol] + Phosphatidylethanolamine (didodecanoyl, n-C12:0) [cytosol] -> ADP [cytosol] + H+ [cytosol] + Phosphate [cytosol] + Phosphatidylethanolamine (didodecanoyl, n-C12:0) [periplasm] | several | - | WP_029144913.1 or WP_029146052.1 or WP_036283499.1 | -
Phosphatidylethanolamine transport via ABC system (n-C14:0, periplasm) | ATP [cytosol] + H2O [cytosol] + Phosphatidylethanolamine (ditetradecanoyl, n-C14:0) [cytosol] -> ADP [cytosol] + H+ [cytosol] + Phosphate [cytosol] + Phosphatidylethanolamine (ditetradecanoyl, n-C14:0) [periplasm] | several | - | WP_029144913.1 or WP_036283499.1 | -
Phosphatidylethanolamine transport via ABC system (n-C14:1, periplasm) | ATP [cytosol] + H2O [cytosol] + Phosphatidylethanolamine (ditetradec-7-enoyl, n-C14:1) [cytosol] -> ADP [cytosol] + H+ [cytosol] + Phosphate [cytosol] + Phosphatidylethanolamine (ditetradec-7-enoyl, n-C14:1) [periplasm] | several | - | WP_029144913.1 or WP_036283499.1 | -
Phosphatidylethanolamine transport via ABC system (n-C16:0, periplasm) | ATP [cytosol] + H2O [cytosol] + Phosphatidylethanolamine (dihexadecanoyl, n-C16:0) [cytosol] -> ADP [cytosol] + H+ [cytosol] + Phosphate [cytosol] + Phosphatidylethanolamine (dihexadecanoyl, n-C16:0) [periplasm] | several | - | WP_029144913.1 or WP_029146052.1 or WP_036283499.1 | -
Phosphatidylethanolamine transport via ABC system (n-C16:1, periplasm) | ATP [cytosol] + H2O [cytosol] + Phosphatidylethanolamine (dihexadec-9enoyl, n-C16:1) [cytosol] -> ADP [cytosol] + H+ [cytosol] + Phosphate [cytosol] + Phosphatidylethanolamine (dihexadec-9enoyl, n-C16:1) [periplasm] | several | - | WP_029144913.1 or WP_029146052.1 or WP_036283499.1 | -
Phosphatidylethanolamine transport via ABC system (n-C18:0, periplasm) | ATP [cytosol] + H2O [cytosol] + Phosphatidylethanolamine (dioctadecanoyl, n-C18:0) [cytosol] -> ADP [cytosol] + H+ [cytosol] + Phosphate [cytosol] + Phosphatidylethanolamine (dioctadecanoyl, n-C18:0) [periplasm] | several | - | WP_029144913.1 or WP_029146052.1 or WP_036283499.1 | -
Phosphatidylethanolamine transport via ABC system (n-C18:1, periplasm) | ATP [cytosol] + H2O [cytosol] + Phosphatidylethanolamine (dioctadec-11-enoyl, n-C18:1) [cytosol] -> ADP [cytosol] + H+ [cytosol] + Phosphate [cytosol] + Phosphatidylethanolamine (dioctadec-11-enoyl, n-C18:1) [periplasm] | several | - | WP_029144913.1 or WP_029146052.1 or WP_036283499.1 | -
Phosphatidylglycerol transport via ABC system (n-C12:0, periplasm) | ATP [cytosol] + H2O [cytosol] + Phosphatidylglycerol (didodecanoyl, n-C12:0) [cytosol] -> ADP [cytosol] + H+ [cytosol] + Phosphate [cytosol] + Phosphatidylglycerol (didodecanoyl, n-C12:0) [periplasm] | several | - | WP_029144913.1 or WP_036283499.1 | -
Phosphatidylglycerol transport via ABC system (n-C14:0, periplasm) | ATP [cytosol] + H2O [cytosol] + Phosphatidylglycerol (ditetradecanoyl, n-C14:0) [cytosol] -> ADP [cytosol] + H+ [cytosol] + Phosphate [cytosol] + Phosphatidylglycerol (ditetradecanoyl, n-C14:0) [periplasm] | several | - | WP_029144913.1 or WP_036283499.1 | -
Phosphatidylglycerol transport via ABC system (n-C14:1, periplasm) | ATP [cytosol] + H2O [cytosol] + Phosphatidylglycerol (ditetradec-7-enoyl, n-C14:1) [cytosol] -> ADP [cytosol] + H+ [cytosol] + Phosphate [cytosol] + Phosphatidylglycerol (ditetradec-7-enoyl, n-C14:1) [periplasm] | several | - | WP_029144913.1 or WP_036283499.1 | -
Phosphatidylglycerol transport via ABC system (n-C16:0, periplasm) | ATP [cytosol] + H2O [cytosol] + Phosphatidylglycerol (dihexadecanoyl, n-C16:0) [cytosol] -> ADP [cytosol] + H+ [cytosol] + Phosphate [cytosol] + Phosphatidylglycerol (dihexadecanoyl, n-C16:0) [periplasm] | several | - | WP_029144913.1 or WP_036283499.1 | -
Phosphatidylglycerol transport via ABC system (n-C16:1, periplasm) | ATP [cytosol] + H2O [cytosol] + Phosphatidylglycerol (dihexadec-9-enoyl, n-C16:1) [cytosol] -> ADP [cytosol] + H+ [cytosol] + Phosphate [cytosol] + Phosphatidylglycerol (dihexadec-9-enoyl, n-C16:1) [periplasm] | several | - | WP_029144913.1 or WP_036283499.1 | -
Phosphatidylglycerol transport via ABC system (n-C18:0, periplasm) | ATP [cytosol] + H2O [cytosol] + Phosphatidylglycerol (dioctadecanoyl, n-C18:0) [cytosol] -> ADP [cytosol] + H+ [cytosol] + Phosphate [cytosol] + Phosphatidylglycerol (dioctadecanoyl, n-C18:0) [periplasm] | several | - | WP_029144913.1 or WP_036283499.1 | -
Phosphatidylglycerol transport via ABC system (n-C18:1, periplasm) | ATP [cytosol] + H2O [cytosol] + Phosphatidylglycerol (dioctadec-11-enoyl, n-C18:1) [cytosol] -> ADP [cytosol] + H+ [cytosol] + Phosphate [cytosol] + Phosphatidylglycerol (dioctadec-11-enoyl, n-C18:1) [periplasm] | several | - | WP_029144913.1 or WP_036283499.1 | -
Phosphatidylglycerophosphate transport via ABC system (n-C16:0, periplasm) | ATP [cytosol] + H2O [cytosol] + Phosphatidylglycerophosphate (dihexadecanoyl, n-C16:0) [cytosol] -> ADP [cytosol] + H+ [cytosol] + Phosphate [cytosol] + Phosphatidylglycerophosphate (dihexadecanoyl, n-C16:0) [periplasm] | several | - | WP_029144913.1 or WP_029146052.1 or WP_036283499.1 | -
Phosphatidylglycerophosphate transport via ABC system (n-C18:0, periplasm) | ATP [cytosol] + H2O [cytosol] + Phosphatidylglycerophosphate (dioctadecanoyl, n-C18:0) [cytosol] -> ADP [cytosol] + H+ [cytosol] + Phosphate [cytosol] + Phosphatidylglycerophosphate (dioctadecanoyl, n-C18:0) [periplasm] | several | - | WP_029144913.1 or WP_029146052.1 or WP_036283499.1 | -
Protoheme transport via ABC system (periplasm) | ATP [cytosol] + H2O [cytosol] + Protoheme [cytosol] -> ADP [cytosol] + H+ [cytosol] + Phosphate [cytosol] + Protoheme [periplasm] | several | 3.6.3.41 | - | -
Na+/Propionate symporter (periplasm) | Sodium [periplasm] + Propionate (n-C3:0) [periplasm] -> Sodium [cytosol] + Propionate (n-C3:0) [cytosol] | several | - | - | -
L-proline transport via ABC system (periplasm) | ATP [cytosol] + H2O [cytosol] + L-Proline [periplasm] -> ADP [cytosol] + H+ [cytosol] + Phosphate [cytosol] + L-Proline [cytosol] | several | - | WP_029145931.1 and WP_029145932.1 and WP_029145934.1 and WP_051191965.1 and WP_084516119.1 | -
L-proline reversible transport via proton symport (periplasm) | H+ [periplasm] + L-Proline [periplasm] <-> H+ [cytosol] + L-Proline [cytosol] | several | - | - | -
L-Prolinylglycine (Pro-Gly) transport via ABC system (periplasm) | ATP [cytosol] + H2O [cytosol] + L-Prolinylglycine [periplasm] -> ADP [cytosol] + H+ [cytosol] + Phosphate [cytosol] + L-Prolinylglycine [cytosol] | several | - | (WP_029145548.1 and WP_029145549.1 and WP_029146083.1 and WP_029146289.1 and WP_029146291.1) or (WP_029145548.1 and WP_029145549.1 and WP_029146083.1 and WP_029146289.1 and WP_036284944.1) | -
Putrescine transport in via proton symport | H+ [periplasm] + Putrescine [periplasm] -> H+ [cytosol] + Putrescine [cytosol] | several | - | WP_029145273.1 | -
D-ribose transport via ABC system (periplasm) | ATP [cytosol] + H2O [cytosol] + D-Ribose [periplasm] -> ADP [cytosol] + H+ [cytosol] + Phosphate [cytosol] + D-Ribose [cytosol] | several | 3.6.3.17 | WP_084515743.1 or (WP_029144624.1 and WP_029144816.1 and WP_029145224.1 and WP_029146540.1) | -
Salmochelin S4 transport via ABC system periplasm | ATP [cytosol] + H2O [cytosol] + Salmochelin-S4 [cytosol] -> ADP [cytosol] + H+ [cytosol] + Phosphate [cytosol] + Salmochelin-S4 [periplasm] | several | - | WP_029145604.1 | -
Shikimate transport in via proton symport (periplasm) | H+ [periplasm] + Shikimate [periplasm] -> H+ [cytosol] + Shikimate [cytosol] | several | - | WP_029145360.1 or WP_029146031.1 or WP_029146432.1 | -
Taurine transport via ABC system (periplasm) | ATP [cytosol] + H2O [cytosol] + Taurine [periplasm] -> ADP [cytosol] + H+ [cytosol] + Phosphate [cytosol] + Taurine [cytosol] | several | 3.6.3.36 | - | -
L-tyrosine reversible transport via proton symport (periplasm) | H+ [periplasm] + L-Tyrosine [periplasm] <-> H+ [cytosol] + L-Tyrosine [cytosol] | several | - | WP_051191988.1 | -
UHBZ1t LPAREN pp RPAREN | H+ [periplasm] + 4-Hydroxybenzoate [periplasm] <-> 4-Hydroxybenzoate [cytosol] + H+ [cytosol] | several | - | - | -
Uracil transport in via proton symport (periplasm) | H+ [periplasm] + Uracil [periplasm] -> H+ [cytosol] + Uracil [cytosol] | several | - | WP_029146539.1 | -
L-valine transport via ABC system (periplasm) | ATP [cytosol] + H2O [cytosol] + L-Valine [periplasm] -> ADP [cytosol] + H+ [cytosol] + Phosphate [cytosol] + L-Valine [cytosol] | several | - | (WP_029144334.1 and WP_029144335.1 and WP_029144336.1 and WP_029145901.1 and WP_051191537.1) or (WP_029144334.1 and WP_029144335.1 and WP_029144336.1 and WP_051191537.1 and WP_084515712.1) or (WP_029144334.1 and WP_029144884.1 and WP_029144885.1 and WP_051191572.1 and WP_084516106.1) or (WP_029144335.1 and WP_029144336.1 and WP_029144885.1 and WP_029145901.1 and WP_036283666.1) or (WP_029144335.1 and WP_029144336.1 and WP_036283666.1 and WP_051191537.1 and WP_084515712.1) | -
Vanillateproton symport transport | H+ [periplasm] + Vanillate [periplasm] <-> H+ [cytosol] + Vanillate [cytosol] | several | - | - | -
Vanillinproton symport transport | H+ [periplasm] + Vanillin [periplasm] <-> H+ [cytosol] + Vanillin [cytosol] | several | - | - | -
Arsenate reversible transport via symport (periplasm) | H+ [periplasm] + Arsenate [periplasm] <-> Arsenate [cytosol] + H+ [cytosol] | several | - | - | -
Arsenate transporter via sodium antiport (periplasm) | Arsenate [cytosol] + Sodium [periplasm] -> Sodium [cytosol] + Arsenate [periplasm] | several | - | WP_036283238.1 | -
Glutathione export via ABC system (cytoplasm to periplasm) | ATP [cytosol] + Reduced glutathione [cytosol] + H2O [cytosol] -> ADP [cytosol] + H+ [cytosol] + Phosphate [cytosol] + Reduced glutathione [periplasm] | several | - | WP_029144913.1 or (WP_029145604.1 and WP_084516056.1) | -
Reduced glutathione via ABC system (periplasm) | ATP [cytosol] + H2O [cytosol] + Reduced glutathione [periplasm] -> ADP [cytosol] + Reduced glutathione [cytosol] + H+ [cytosol] + Phosphate [cytosol] | several | - | (WP_029144519.1 and WP_029145546.1 and WP_029145547.1 and WP_029146468.1) or (WP_029144525.1 and WP_029145546.1 and WP_029146468.1 and WP_051191989.1) or (WP_029145546.1 and WP_029145547.1 and WP_029146468.1 and WP_051191989.1) or (WP_029145546.1 and WP_029146468.1 and WP_051191989.1 and WP_051192062.1) | -
Melibiose transport in via symport (periplasm) | H+ [periplasm] + Melibiose [periplasm] -> H+ [cytosol] + Melibiose [cytosol] | several | - | WP_084515816.1 | -
Melibiose transport in via antiport (periplasm) | Melibiose [cytosol] + H+ [periplasm] -> H+ [cytosol] + Melibiose [periplasm] | several | - | WP_029145190.1 | -
Succinate transport via proton symport (2 H) (periplasm) | 2 H+ [periplasm] + Succinate [periplasm] -> 2 H+ [cytosol] + Succinate [cytosol] | several | - | WP_084515806.1 | -
Succinate transport out via proton antiport (periplasm) | Succinate [cytosol] + H+ [periplasm] -> H+ [cytosol] + Succinate [periplasm] | several | - | - | -
L-threonine transport via ABC system (periplasm) | ATP [cytosol] + H2O [cytosol] + L-Threonine [periplasm] -> ADP [cytosol] + H+ [cytosol] + Phosphate [cytosol] + L-Threonine [cytosol] | several | - | (WP_029144334.1 and WP_029144335.1 and WP_029144336.1 and WP_029145901.1 and WP_051191537.1) or (WP_029144334.1 and WP_029144335.1 and WP_029144336.1 and WP_051191537.1 and WP_084515712.1) or (WP_029144335.1 and WP_029144336.1 and WP_029144885.1 and WP_029145901.1 and WP_036283666.1) | -
L-threonine efflux transport via proton antiport (periplasm) | L-Threonine [cytosol] + H+ [periplasm] -> H+ [cytosol] + L-Threonine [periplasm] | several | - | WP_084515934.1 | -

Subsystem: Transport, Inner Membrane